Organism: Citrus clementina
Source: MapMan bin assignment (PLAZA 5.0)

Genes assigned to this bin (1):
- LOC18055751 (suppressor of mec-8 and unc-52 protein homolog 1)

MapMan bin: RNA processing > pre-mRNA splicing > spliceosome-associated non-snRNP factor activities > SMU splicing factor complex > component SMU1
Identifier: 16.2.6.10.1
Parent bin: RNA processing > pre-mRNA splicing > spliceosome-associated non-snRNP factor activities > SMU splicing factor complex
